One subsystem of EMBL GEMs Verminephrobacter aporrectodeae subsp tuberculatae At4, a genome-scale metabolic model of Verminephrobacter aporrectodeae subsp tuberculatae At4: 23 reactions and 20 genes.
The model file names no subsystems; reactions are grouped by the subsystem or pathway that their identifiers have in BiGG, VMH, KEGG or MetaCyc, so a group may be only a fragment of its pathway.

- L-Aspartate + Carbamoyl phosphate -> N-Carbamoyl-L-aspartate + H+ + Phosphate in the cytosol. Aspartate carbamoyltransferase (EC 2.1.3.2), encoded by WP_010100151.1 or WP_010103972.1.
- (S)-Dihydroorotate + H2O <-> N-Carbamoyl-L-aspartate + H+ in the cytosol. Dihydroorotase (EC 3.5.2.3), encoded by WP_010100966.1 or WP_010103971.1.
- ATP + L-Glutamine + H2O + UTP -> ADP + CTP + L-Glutamate + 2 H+ + Phosphate in the cytosol. CTP synthase (glutamine) (EC 6.3.4.2), encoded by WP_010104551.1.
- (S)-Dihydroorotate + Ubiquinone-8 -> Orotate + Ubiquinol-8 in the cytosol. Dihydoorotic acid dehydrogenase (quinone8), encoded by WP_010102731.1.
- Orotidine 5'-phosphate + Diphosphate <-> Orotate + 5-Phospho-alpha-D-ribose 1-diphosphate in the cytosol. Orotate phosphoribosyltransferase (EC 2.4.2.10), encoded by WP_081479867.1.
- L-Glutamine + H2O + 5-Phospho-alpha-D-ribose 1-diphosphate -> L-Glutamate + Diphosphate + 5-Phospho-beta-D-ribosylamine in the cytosol. Glutamine phosphoribosyldiphosphate amidotransferase (EC 2.4.2.14), encoded by WP_010102786.1.
- ATP + Glycine + 5-Phospho-beta-D-ribosylamine <-> ADP + N1-(5-Phospho-D-ribosyl)glycinamide + H+ + Phosphate in the cytosol. Phosphoribosylglycinamide synthase (EC 6.3.4.13), no gene assigned.
- 10-Formyltetrahydrofolate + N1-(5-Phospho-D-ribosyl)glycinamide <-> N2-Formyl-N1-(5-phospho-D-ribosyl)glycinamide + H+ + 5,6,7,8-Tetrahydrofolate in the cytosol. Phosphoribosylglycinamide formyltransferase (EC 2.1.2.2), encoded by WP_010109886.1.
- ATP + N2-Formyl-N1-(5-phospho-D-ribosyl)glycinamide + L-Glutamine + H2O -> ADP + 2-(Formamido)-N1-(5-phospho-D-ribosyl)acetamidine + L-Glutamate + H+ + Phosphate in the cytosol. Phosphoribosylformylglycinamidine synthase (EC 6.3.5.3), encoded by WP_010106361.1.
- ATP + 2-(Formamido)-N1-(5-phospho-D-ribosyl)acetamidine -> ADP + 5-amino-1-(5-phospho-D-ribosyl)imidazole + 2 H+ + Phosphate in the cytosol. Phosphoribosylaminoimidazole synthase (EC 6.3.3.1), encoded by WP_010101010.1.
- 10-Formyltetrahydrofolate + 5-Amino-1-(5-Phospho-D-ribosyl)imidazole-4-carboxamide <-> 5-Formamido-1-(5-phospho-D-ribosyl)imidazole-4-carboxamide + 5,6,7,8-Tetrahydrofolate in the cytosol. Phosphoribosylaminoimidazolecarboxamide formyltransferase (EC 2.1.2.3), encoded by WP_010107888.1.
- H2O + IMP <-> 5-Formamido-1-(5-phospho-D-ribosyl)imidazole-4-carboxamide in the cytosol. IMP cyclohydrolase (EC 3.5.4.10), encoded by WP_010107888.1.
- (S)-Dihydroorotate + Menaquinone 8 -> Menaquinol 8 + Orotate in the cytosol. Dihydroorotic acid (menaquinone-8), encoded by WP_010102731.1.
- (S)-Dihydroorotate + O2 -> Hydrogen peroxide + Orotate in the cytosol. Dihydoorotic acid dehydrogenase  irreversible (EC 1.3.99.11), encoded by WP_010102731.1.
- H+ + Orotidine 5'-phosphate -> CO2 + UMP in the cytosol. Orotidine-5'-phosphate decarboxylase (EC 4.1.1.23), encoded by WP_010103053.1.
- 5-amino-1-(5-phospho-D-ribosyl)imidazole-4-carboxylate + L-Aspartate + ATP -> (S)-2-[5-Amino-1-(5-phospho-D-ribosyl)imidazole-4-carboxamido]succinate + ADP + H+ + Phosphate in the cytosol. Phosphoribosylaminoimidazolesuccinocarboxamide synthase (EC 6.3.2.6), encoded by WP_010110308.1.
- (S)-2-[5-Amino-1-(5-phospho-D-ribosyl)imidazole-4-carboxamido]succinate <-> 5-Amino-1-(5-Phospho-D-ribosyl)imidazole-4-carboxamide + Fumarate in the cytosol. Adenylosuccinate lyase (EC 4.3.2.2), no gene assigned.
- N6-(1,2-Dicarboxyethyl)-AMP <-> AMP + Fumarate in the cytosol. Adenylsuccinate lyase (EC 4.3.2.2), no gene assigned.
- L-Aspartate + GTP + IMP -> N6-(1,2-Dicarboxyethyl)-AMP + GDP + 2 H+ + Phosphate in the cytosol. Adenylosuccinate synthase (EC 6.3.4.4), encoded by WP_010105454.1.
- GMP + 2 H+ + NADPH -> IMP + NADP+ + Ammonium in the cytosol. GMP reductase (EC 1.7.1.7), encoded by WP_010100833.1.
- H2O + IMP + NAD+ -> H+ + NADH + Xanthosine 5'-phosphate in the cytosol. IMP dehydrogenase (EC 1.1.1.205), encoded by WP_010107896.1 or WP_010110372.1.
- ATP + Ammonium + Xanthosine 5'-phosphate -> AMP + GMP + 2 H+ + Diphosphate in the cytosol. GMP synthase (EC 6.3.5.2), encoded by WP_010104573.1.
- ATP + L-Glutamine + H2O + Xanthosine 5'-phosphate -> AMP + L-Glutamate + GMP + 2 H+ + Diphosphate in the cytosol. GMP synthase (EC 6.3.5.2), encoded by WP_010100457.1 or WP_010104573.1.

Subsystem: Purine and Pyrimidine Biosynthesis